L-methionine biosynthesis via salvage pathway in Camphora micrantha

Class: Amino-acid biosynthesis. Proteins placed by automatic annotation (unreviewed entries).

Sub-pathway: L-methionine from S-methyl-5-thio-alpha-D-ribose 1-phosphate
Step 1 of 6: S-methyl-5-thioribose-1-phosphate isomerase (EC 5.3.1.23). Genes: CKAN_00463800 (A0A3S3NVY6)
  5-(methylsulfanyl)-alpha-D-ribose 1-phosphate = 5-(methylsulfanyl)-D-ribulose 1-phosphate [RHEA:19989]
Step 3 of 6: acireductone synthase (EC 3.1.3.77); methylthioribulose 1-phosphate dehydratase (EC 4.2.1.109). Genes: CKAN_01820700 (A0A3S3NK08)
  5-methylsulfanyl-2,3-dioxopentyl phosphate + H2O = 1,2-dihydroxy-5-(methylsulfanyl)pent-1-en-3-one + phosphate [RHEA:21700]
  5-(methylsulfanyl)-D-ribulose 1-phosphate = 5-methylsulfanyl-2,3-dioxopentyl phosphate + H2O [RHEA:15549]
Step 5 of 6: acireductone dioxygenase (Fe(2+)-requiring) (EC 1.13.11.54); acireductone dioxygenase (Ni(2+)-requiring) (EC 1.13.11.53). Genes: CKAN_02238000 (A0A3S3MZT5), CKAN_02237900 (A0A3S3PL73)
  1,2-dihydroxy-5-(methylsulfanyl)pent-1-en-3-one + O2 = 4-methylsulfanyl-2-oxobutanoate + formate + 2 H(+) [RHEA:24504]
  1,2-dihydroxy-5-(methylsulfanyl)pent-1-en-3-one + O2 = 3-(methylsulfanyl)propanoate + CO + formate + 2 H(+) [RHEA:14161]
